Ectoine biosynthesis in Sinorhizobium glycinis

Class: Amine and polyamine biosynthesis. Proteins placed by automatic annotation (unreviewed entries).

Sub-pathway: L-ectoine from L-aspartate 4-semialdehyde
Step 3 of 3: ectoine synthase (EC 4.2.1.108). Genes: ectC (AU381_07145, A0A178XUK7)
  (2S)-4-acetamido-2-aminobutanoate = L-ectoine + H2O [RHEA:17281]
